# Fatty acid biosynthesis - Comamonas sediminis
KEGG pathway csen00061
Organism: Comamonas sediminis (Prokaryotes > Bacteria > Betaproteobacteria > Comamonas)
Projected from a reference pathway through KEGG orthologs, so not all of it need apply to this organism.
Class: Metabolism > Lipid metabolism

Fatty acid biosynthesis, elongation (module M00083, complete in this genome):
1. Acetyl-[acyl-carrier protein] + Malonyl-[acyl-carrier protein] => Acetoacetyl-[acp]. Acetyl-[acyl-carrier protein] + Malonyl-[acyl-carrier protein] <=> Acetoacetyl-[acp] + CO2 + Acyl-carrier protein (R04355, EC 2.3.1.179, 2.3.1.41). Catalysed by 3-oxoacyl-[acyl-carrier-protein] synthase I: fabB (ACQYWY_18635); 3-oxoacyl-[acyl-carrier-protein] synthase II: fabF (ACQYWY_10155), ACQYWY_18210.
2. Acetoacetyl-[acp] <=> (3R)-3-Hydroxybutanoyl-[acyl-carrier protein]. (3R)-3-Hydroxybutanoyl-[acyl-carrier protein] + NADP+ <=> Acetoacetyl-[acp] + NADPH + H+ (R04533, EC 1.1.1.100). Catalysed by 3-oxoacyl-[acyl-carrier protein] reductase: ACQYWY_00710, ACQYWY_01955, ACQYWY_04930, ACQYWY_06045, ACQYWY_09265, fabG (ACQYWY_10165), ACQYWY_11590, ACQYWY_14925.
3. (3R)-3-Hydroxybutanoyl-[acyl-carrier protein] <=> But-2-enoyl-[acyl-carrier protein]. (3R)-3-Hydroxybutanoyl-[acyl-carrier protein] <=> But-2-enoyl-[acyl-carrier protein] + H2O (R04428, EC 4.2.1.59). Catalysed by 3-hydroxyacyl-[acyl-carrier protein] dehydratase / trans-2-decenoyl-[acyl-carrier protein] isomerase: fabA (ACQYWY_18630); 3-hydroxyacyl-[acyl-carrier-protein] dehydratase: fabZ (ACQYWY_05825).
4. But-2-enoyl-[acyl-carrier protein] <=> Butyryl-[acp]. Butyryl-[acp] + NAD+ <=> But-2-enoyl-[acyl-carrier protein] + NADH + H+ (R04429, EC 1.3.1.9). Catalysed by enoyl-[acyl-carrier protein] reductase I: fabI (ACQYWY_05215); enoyl-[acyl-carrier protein] reductase II: ACQYWY_09085. Alternatively: Butyryl-[acp] + NADP+ <=> But-2-enoyl-[acyl-carrier protein] + NADPH + H+ (R04430, EC 1.3.1.10). Catalysed by enoyl-[acyl-carrier protein] reductase I: fabI.
5. Butyryl-[acp] + Malonyl-[acyl-carrier protein] => 3-Oxohexanoyl-[acp]. Butyryl-[acp] + Malonyl-[acyl-carrier protein] <=> 3-Oxohexanoyl-[acp] + CO2 + Acyl-carrier protein (R04952, EC 2.3.1.179, 2.3.1.41). Catalysed by 3-oxoacyl-[acyl-carrier-protein] synthase I: fabB; 3-oxoacyl-[acyl-carrier-protein] synthase II: fabF, ACQYWY_18210.
6. 3-Oxohexanoyl-[acp] <=> (3R)-3-Hydroxyhexanoyl-[acyl-carrier protein]. (3R)-3-Hydroxyhexanoyl-[acyl-carrier protein] + NADP+ <=> 3-Oxohexanoyl-[acp] + NADPH + H+ (R04953, EC 1.1.1.100). Catalysed by 3-oxoacyl-[acyl-carrier protein] reductase: ACQYWY_00710, ACQYWY_01955, ACQYWY_04930, ACQYWY_06045, ACQYWY_09265, fabG, ACQYWY_11590, ACQYWY_14925.
7. (3R)-3-Hydroxyhexanoyl-[acyl-carrier protein] <=> trans-Hex-2-enoyl-[acp]. (3R)-3-Hydroxyhexanoyl-[acyl-carrier protein] <=> trans-Hex-2-enoyl-[acp] + H2O (R04954, EC 4.2.1.59). Catalysed by 3-hydroxyacyl-[acyl-carrier protein] dehydratase / trans-2-decenoyl-[acyl-carrier protein] isomerase: fabA; 3-hydroxyacyl-[acyl-carrier-protein] dehydratase: fabZ.
8. trans-Hex-2-enoyl-[acp] <=> Hexanoyl-[acp]. Hexanoyl-[acp] + NAD+ <=> trans-Hex-2-enoyl-[acp] + NADH + H+ (R04955, EC 1.3.1.9). Catalysed by enoyl-[acyl-carrier protein] reductase I: fabI; enoyl-[acyl-carrier protein] reductase II: ACQYWY_09085. Alternatively: Hexanoyl-[acp] + NADP+ <=> trans-Hex-2-enoyl-[acp] + NADPH + H+ (R04956, EC 1.3.1.10). Catalysed by enoyl-[acyl-carrier protein] reductase I: fabI.
9. Hexanoyl-[acp] + Malonyl-[acyl-carrier protein] => 3-Oxooctanoyl-[acp]. Hexanoyl-[acp] + Malonyl-[acyl-carrier protein] <=> 3-Oxooctanoyl-[acp] + CO2 + Acyl-carrier protein (R04957, EC 2.3.1.179, 2.3.1.41). Catalysed by 3-oxoacyl-[acyl-carrier-protein] synthase I: fabB; 3-oxoacyl-[acyl-carrier-protein] synthase II: fabF, ACQYWY_18210.
10. 3-Oxooctanoyl-[acp] <=> (3R)-3-Hydroxyoctanoyl-[acyl-carrier protein]. (3R)-3-Hydroxyoctanoyl-[acyl-carrier protein] + NADP+ <=> 3-Oxooctanoyl-[acp] + NADPH + H+ (R04536, EC 1.1.1.100). Catalysed by 3-oxoacyl-[acyl-carrier protein] reductase: ACQYWY_00710, ACQYWY_01955, ACQYWY_04930, ACQYWY_06045, ACQYWY_09265, fabG, ACQYWY_11590, ACQYWY_14925.
11. (3R)-3-Hydroxyoctanoyl-[acyl-carrier protein] <=> trans-Oct-2-enoyl-[acp]. (3R)-3-Hydroxyoctanoyl-[acyl-carrier protein] <=> trans-Oct-2-enoyl-[acp] + H2O (R04537, EC 4.2.1.59). Catalysed by 3-hydroxyacyl-[acyl-carrier protein] dehydratase / trans-2-decenoyl-[acyl-carrier protein] isomerase: fabA; 3-hydroxyacyl-[acyl-carrier-protein] dehydratase: fabZ.
12. trans-Oct-2-enoyl-[acp] <=> Octanoyl-[acp]. Octanoyl-[acp] + NAD+ <=> trans-Oct-2-enoyl-[acp] + NADH + H+ (R04958, EC 1.3.1.9). Catalysed by enoyl-[acyl-carrier protein] reductase I: fabI; enoyl-[acyl-carrier protein] reductase II: ACQYWY_09085. Alternatively: Octanoyl-[acp] + NADP+ <=> trans-Oct-2-enoyl-[acp] + NADPH + H+ (R04959, EC 1.3.1.10). Catalysed by enoyl-[acyl-carrier protein] reductase I: fabI.
13. Octanoyl-[acp] + Malonyl-[acyl-carrier protein] => 3-Oxodecanoyl-[acp]. Octanoyl-[acp] + Malonyl-[acyl-carrier protein] <=> 3-Oxodecanoyl-[acp] + CO2 + Acyl-carrier protein (R04960, EC 2.3.1.179, 2.3.1.41). Catalysed by 3-oxoacyl-[acyl-carrier-protein] synthase I: fabB; 3-oxoacyl-[acyl-carrier-protein] synthase II: fabF, ACQYWY_18210.
14. 3-Oxodecanoyl-[acp] <=> (3R)-3-Hydroxydecanoyl-[acyl-carrier protein]. (3R)-3-Hydroxydecanoyl-[acyl-carrier protein] + NADP+ <=> 3-Oxodecanoyl-[acp] + NADPH (R04534, EC 1.1.1.100). Catalysed by 3-oxoacyl-[acyl-carrier protein] reductase: ACQYWY_00710, ACQYWY_01955, ACQYWY_04930, ACQYWY_06045, ACQYWY_09265, fabG, ACQYWY_11590, ACQYWY_14925.
15. (3R)-3-Hydroxydecanoyl-[acyl-carrier protein] <=> trans-Dec-2-enoyl-[acp]. (3R)-3-Hydroxydecanoyl-[acyl-carrier protein] <=> trans-Dec-2-enoyl-[acp] + H2O (R04535, EC 4.2.1.59). Catalysed by 3-hydroxyacyl-[acyl-carrier protein] dehydratase / trans-2-decenoyl-[acyl-carrier protein] isomerase: fabA; 3-hydroxyacyl-[acyl-carrier-protein] dehydratase: fabZ.
16. trans-Dec-2-enoyl-[acp] <=> Decanoyl-[acp]. Decanoyl-[acp] + NAD+ <=> trans-Dec-2-enoyl-[acp] + NADH + H+ (R04961, EC 1.3.1.9). Catalysed by enoyl-[acyl-carrier protein] reductase I: fabI; enoyl-[acyl-carrier protein] reductase II: ACQYWY_09085. Alternatively: Decanoyl-[acp] + NADP+ <=> trans-Dec-2-enoyl-[acp] + NADPH + H+ (R04962, EC 1.3.1.10). Catalysed by enoyl-[acyl-carrier protein] reductase I: fabI.
17. Decanoyl-[acp] + Malonyl-[acyl-carrier protein] => 3-Oxododecanoyl-[acp]. Decanoyl-[acp] + Malonyl-[acyl-carrier protein] <=> 3-Oxododecanoyl-[acp] + CO2 + Acyl-carrier protein (R04963, EC 2.3.1.179, 2.3.1.41). Catalysed by 3-oxoacyl-[acyl-carrier-protein] synthase I: fabB; 3-oxoacyl-[acyl-carrier-protein] synthase II: fabF, ACQYWY_18210.
18. 3-Oxododecanoyl-[acp] <=> (3R)-3-Hydroxydodecanoyl-[acyl-carrier protein]. (3R)-3-Hydroxydodecanoyl-[acyl-carrier protein] + NADP+ <=> 3-Oxododecanoyl-[acp] + NADPH + H+ (R04964, EC 1.1.1.100). Catalysed by 3-oxoacyl-[acyl-carrier protein] reductase: ACQYWY_00710, ACQYWY_01955, ACQYWY_04930, ACQYWY_06045, ACQYWY_09265, fabG, ACQYWY_11590, ACQYWY_14925.
19. (3R)-3-Hydroxydodecanoyl-[acyl-carrier protein] <=> trans-Dodec-2-enoyl-[acp]. (3R)-3-Hydroxydodecanoyl-[acyl-carrier protein] <=> trans-Dodec-2-enoyl-[acp] + H2O (R04965, EC 4.2.1.59). Catalysed by 3-hydroxyacyl-[acyl-carrier protein] dehydratase / trans-2-decenoyl-[acyl-carrier protein] isomerase: fabA; 3-hydroxyacyl-[acyl-carrier-protein] dehydratase: fabZ.
20. trans-Dodec-2-enoyl-[acp] <=> Dodecanoyl-[acyl-carrier protein]. Dodecanoyl-[acyl-carrier protein] + NAD+ <=> trans-Dodec-2-enoyl-[acp] + NADH + H+ (R04724, EC 1.3.1.9). Catalysed by enoyl-[acyl-carrier protein] reductase I: fabI; enoyl-[acyl-carrier protein] reductase II: ACQYWY_09085. Alternatively: Dodecanoyl-[acyl-carrier protein] + NADP+ <=> trans-Dodec-2-enoyl-[acp] + NADPH + H+ (R04725, EC 1.3.1.10). Catalysed by enoyl-[acyl-carrier protein] reductase I: fabI.
21. Dodecanoyl-[acyl-carrier protein] + Malonyl-[acyl-carrier protein] => 3-Oxotetradecanoyl-[acp]. Dodecanoyl-[acyl-carrier protein] + Malonyl-[acyl-carrier protein] <=> 3-Oxotetradecanoyl-[acp] + CO2 + Acyl-carrier protein (R04726, EC 2.3.1.179, 2.3.1.41). Catalysed by 3-oxoacyl-[acyl-carrier-protein] synthase I: fabB; 3-oxoacyl-[acyl-carrier-protein] synthase II: fabF, ACQYWY_18210.
22. 3-Oxotetradecanoyl-[acp] <=> (3R)-3-Hydroxytetradecanoyl-[acyl-carrier protein]. (3R)-3-Hydroxytetradecanoyl-[acyl-carrier protein] + NADP+ <=> 3-Oxotetradecanoyl-[acp] + NADPH + H+ (R04566, EC 1.1.1.100). Catalysed by 3-oxoacyl-[acyl-carrier protein] reductase: ACQYWY_00710, ACQYWY_01955, ACQYWY_04930, ACQYWY_06045, ACQYWY_09265, fabG, ACQYWY_11590, ACQYWY_14925.
23. (3R)-3-Hydroxytetradecanoyl-[acyl-carrier protein] <=> trans-Tetradec-2-enoyl-[acp]. (3R)-3-Hydroxytetradecanoyl-[acyl-carrier protein] <=> trans-Tetradec-2-enoyl-[acp] + H2O (R04568, EC 4.2.1.59). Catalysed by 3-hydroxyacyl-[acyl-carrier protein] dehydratase / trans-2-decenoyl-[acyl-carrier protein] isomerase: fabA; 3-hydroxyacyl-[acyl-carrier-protein] dehydratase: fabZ.
24. trans-Tetradec-2-enoyl-[acp] <=> Tetradecanoyl-[acp]. Tetradecanoyl-[acp] + NAD+ <=> trans-Tetradec-2-enoyl-[acp] + NADH + H+ (R04966, EC 1.3.1.9). Catalysed by enoyl-[acyl-carrier protein] reductase I: fabI; enoyl-[acyl-carrier protein] reductase II: ACQYWY_09085. Alternatively: Tetradecanoyl-[acp] + NADP+ <=> trans-Tetradec-2-enoyl-[acp] + NADPH + H+ (R04967, EC 1.3.1.10). Catalysed by enoyl-[acyl-carrier protein] reductase I: fabI.
25. Tetradecanoyl-[acp] + Malonyl-[acyl-carrier protein] => 3-Oxohexadecanoyl-[acp]. Tetradecanoyl-[acp] + Malonyl-[acyl-carrier protein] <=> 3-Oxohexadecanoyl-[acp] + CO2 + Acyl-carrier protein (R04968, EC 2.3.1.179, 2.3.1.41). Catalysed by 3-oxoacyl-[acyl-carrier-protein] synthase I: fabB; 3-oxoacyl-[acyl-carrier-protein] synthase II: fabF, ACQYWY_18210.
26. 3-Oxohexadecanoyl-[acp] <=> (3R)-3-Hydroxypalmitoyl-[acyl-carrier protein]. (3R)-3-Hydroxypalmitoyl-[acyl-carrier protein] + NADP+ <=> 3-Oxohexadecanoyl-[acp] + NADPH + H+ (R04543, EC 1.1.1.100). Catalysed by 3-oxoacyl-[acyl-carrier protein] reductase: ACQYWY_00710, ACQYWY_01955, ACQYWY_04930, ACQYWY_06045, ACQYWY_09265, fabG, ACQYWY_11590, ACQYWY_14925.
27. (3R)-3-Hydroxypalmitoyl-[acyl-carrier protein] <=> trans-Hexadec-2-enoyl-[acp]. (3R)-3-Hydroxypalmitoyl-[acyl-carrier protein] <=> trans-Hexadec-2-enoyl-[acp] + H2O (R04544, EC 4.2.1.59). Catalysed by 3-hydroxyacyl-[acyl-carrier protein] dehydratase / trans-2-decenoyl-[acyl-carrier protein] isomerase: fabA; 3-hydroxyacyl-[acyl-carrier-protein] dehydratase: fabZ.
28. trans-Hexadec-2-enoyl-[acp] <=> Hexadecanoyl-[acp]. Hexadecanoyl-[acp] + NAD+ <=> trans-Hexadec-2-enoyl-[acp] + NADH + H+ (R04969, EC 1.3.1.9). Catalysed by enoyl-[acyl-carrier protein] reductase I: fabI; enoyl-[acyl-carrier protein] reductase II: ACQYWY_09085. Alternatively: Hexadecanoyl-[acp] + NADP+ <=> trans-Hexadec-2-enoyl-[acp] + NADPH + H+ (R04970, EC 1.3.1.10). Catalysed by enoyl-[acyl-carrier protein] reductase I: fabI.

Fatty acid biosynthesis, initiation (module M00082, complete in this genome):
1. Acetyl-CoA <=> Malonyl-CoA. ATP + Acetyl-CoA + HCO3- <=> ADP + Orthophosphate + Malonyl-CoA (R00742, EC 6.4.1.2). Catalysed by acetyl-CoA carboxylase, biotin carboxylase subunit: accC (ACQYWY_11780); acetyl-CoA carboxylase carboxyl transferase subunit alpha: ACQYWY_00330; acetyl-CoA carboxylase carboxyl transferase subunit beta: accD (ACQYWY_21095); acetyl-CoA carboxylase biotin carboxyl carrier protein: accB (ACQYWY_11785); acetyl-CoA/propionyl-CoA/long-chain acyl-CoA carboxylase, biotin carboxylase, biotin carboxyl carrier protein: ACQYWY_15655.
2. Malonyl-CoA => Malonyl-[acyl-carrier protein]. Malonyl-CoA + Acyl-carrier protein <=> CoA + Malonyl-[acyl-carrier protein] (R01626, EC 2.3.1.39). Catalysed by [acyl-carrier-protein] S-malonyltransferase: fabD (ACQYWY_10170).
3. From the substrate of step 1: Acetyl-CoA => Acetyl-[acyl-carrier protein]. Reaction R01624. No gene is listed for this step.
4. Acetyl-[acyl-carrier protein] + Malonyl-[acyl-carrier protein] => Acetoacetyl-[acp]. Reaction R04355 (fabB, fabF, ACQYWY_18210), as in step 1 of module M00083.
Alternative to steps 3-4: Acetyl-CoA + Malonyl-[acyl-carrier protein] => Acetoacetyl-[acp]. Acetyl-CoA + Malonyl-[acyl-carrier protein] <=> Acetoacetyl-[acp] + CoA + CO2 (R10707, EC 2.3.1.180). Catalysed by 3-oxoacyl-[acyl-carrier-protein] synthase III: ACQYWY_10175, ACQYWY_20655.

Further reactions:
Hexadecanoic acid => Palmitoyl-CoA. ATP + Hexadecanoic acid + CoA <=> AMP + Palmitoyl-CoA + Diphosphate (R01280, EC 6.2.1.3). Catalysed by long-chain-fatty-acid---CoA ligase: ACQYWY_05545, ACQYWY_06655, ACQYWY_09060, ACQYWY_13240, ACQYWY_15545, ACQYWY_17585, ACQYWY_17950.
Acyl-[acyl-carrier protein] + Malonyl-[acyl-carrier protein] => 3-Oxoacyl-[acyl-carrier protein]. Acyl-[acyl-carrier protein] + Malonyl-[acyl-carrier protein] <=> 3-Oxoacyl-[acyl-carrier protein] + CO2 + Acyl-carrier protein (R02768, EC 2.3.1.179, 2.3.1.41). Catalysed by 3-oxoacyl-[acyl-carrier-protein] synthase I: fabB; 3-oxoacyl-[acyl-carrier-protein] synthase II: fabF, ACQYWY_18210.
3-Oxoacyl-[acyl-carrier protein] <=> (3R)-3-Hydroxyacyl-[acyl-carrier protein]. (3R)-3-Hydroxyacyl-[acyl-carrier protein] + NADP+ <=> 3-Oxoacyl-[acyl-carrier protein] + NADPH + H+ (R02767, EC 1.1.1.100). Catalysed by 3-oxoacyl-[acyl-carrier protein] reductase: ACQYWY_00710, ACQYWY_01955, ACQYWY_04930, ACQYWY_06045, ACQYWY_09265, fabG, ACQYWY_11590, ACQYWY_14925.
(3R)-3-Hydroxyacyl-[acyl-carrier protein] <=> trans-2,3-Dehydroacyl-[acyl-carrier protein]. (3R)-3-Hydroxyacyl-[acyl-carrier protein] <=> trans-2,3-Dehydroacyl-[acyl-carrier protein] + H2O (R10208, EC 4.2.1.59). Catalysed by 3-hydroxyacyl-[acyl-carrier protein] dehydratase / trans-2-decenoyl-[acyl-carrier protein] isomerase: fabA; 3-hydroxyacyl-[acyl-carrier-protein] dehydratase: fabZ.
trans-2,3-Dehydroacyl-[acyl-carrier protein] <=> Acyl-[acyl-carrier protein]. Acyl-[acyl-carrier protein] + NAD+ <=> trans-2,3-Dehydroacyl-[acyl-carrier protein] + NADH + H+ (R01403, EC 1.3.1.9). Catalysed by enoyl-[acyl-carrier protein] reductase I: fabI; enoyl-[acyl-carrier protein] reductase II: ACQYWY_09085.
trans-2,3-Dehydroacyl-[acyl-carrier protein] <=> Acyl-[acyl-carrier protein]. Acyl-[acyl-carrier protein] + NADP+ <=> trans-2,3-Dehydroacyl-[acyl-carrier protein] + NADPH + H+ (R01404, EC 1.3.1.10). Catalysed by enoyl-[acyl-carrier protein] reductase I: fabI.
Hexadecanoyl-[acp] + Malonyl-[acyl-carrier protein] => 3-Oxostearoyl-[acp]. Hexadecanoyl-[acp] + Malonyl-[acyl-carrier protein] <=> 3-Oxostearoyl-[acp] + Acyl-carrier protein + CO2 (R07762, EC 2.3.1.179, 2.3.1.41). Catalysed by 3-oxoacyl-[acyl-carrier-protein] synthase I: fabB; 3-oxoacyl-[acyl-carrier-protein] synthase II: fabF, ACQYWY_18210.
3-Oxostearoyl-[acp] <=> (3R)-3-Hydroxyoctadecanoyl-[acyl-carrier protein]. 3-Oxostearoyl-[acp] + NADPH + H+ <=> (3R)-3-Hydroxyoctadecanoyl-[acyl-carrier protein] + NADP+ (R07763, EC 1.1.1.100). Catalysed by 3-oxoacyl-[acyl-carrier protein] reductase: ACQYWY_00710, ACQYWY_01955, ACQYWY_04930, ACQYWY_06045, ACQYWY_09265, fabG, ACQYWY_11590, ACQYWY_14925.
(3R)-3-Hydroxyoctadecanoyl-[acyl-carrier protein] <=> (2E)-Octadecenoyl-[acp]. (3R)-3-Hydroxyoctadecanoyl-[acyl-carrier protein] <=> (2E)-Octadecenoyl-[acp] + H2O (R07764, EC 2.3.1.-, 4.2.1.-). Catalysed by 3-hydroxyacyl-[acyl-carrier-protein] dehydratase: fabZ.
(2E)-Octadecenoyl-[acp] <=> Octadecanoyl-[acyl-carrier protein]. (2E)-Octadecenoyl-[acp] + NADH + H+ <=> Octadecanoyl-[acyl-carrier protein] + NAD+ (R07765, EC 1.3.1.9). Catalysed by enoyl-[acyl-carrier protein] reductase I: fabI; enoyl-[acyl-carrier protein] reductase II: ACQYWY_09085.
trans-Dec-2-enoyl-[acp] <=> cis-Dec-3-enoyl-[acp] (R07639, EC 5.3.3.14). Catalysed by 3-hydroxyacyl-[acyl-carrier protein] dehydratase / trans-2-decenoyl-[acyl-carrier protein] isomerase: fabA.
Long-chain fatty acid => Long-chain acyl-CoA. ATP + Long-chain fatty acid + CoA <=> AMP + Diphosphate + Long-chain acyl-CoA (R00390, EC 6.2.1.3). Catalysed by long-chain-fatty-acid---CoA ligase: ACQYWY_05545, ACQYWY_06655, ACQYWY_09060, ACQYWY_13240, ACQYWY_15545, ACQYWY_17585, ACQYWY_17950.

Other genes on the map:
acpP (ACQYWY_10160): (GenBank) acyl carrier protein [K02078]

Modules complete in this genome:
beta-Oxidation, acyl-CoA synthesis (M00086)
Fatty acid biosynthesis, initiation (M00082)
Fatty acid biosynthesis, elongation (M00083)
